S-adenosyl-L-methionine biosynthesis in Paracandidimonas soli

Class: Amino-acid biosynthesis. Proteins placed by automatic annotation (unreviewed entries).

Sub-pathway: S-adenosyl-L-methionine from L-methionine
Step 1 of 1: methionine adenosyltransferase (EC 2.5.1.6). Genes: metK (EV686_101391, A0A4R3VGJ0)
  L-methionine + ATP + H2O = S-adenosyl-L-methionine + phosphate + diphosphate [RHEA:21080]
